Protoheme biosynthesis in Legionella drozanskii LLAP-1

Class: Porphyrin-containing compound metabolism. Proteins placed by automatic annotation (unreviewed entries).

Sub-pathway: protoheme from protoporphyrin-IX
Step 1 of 1: protoporphyrin ferrochelatase (EC 4.98.1.1); coproporphyrin ferrochelatase (EC 4.99.1.9). Genes: hemH (Ldro_1178, A0A0W0SVY4)
  heme b + 2 H(+) = protoporphyrin IX + Fe(2+) [RHEA:22584]
  Fe-coproporphyrin III + 2 H(+) = coproporphyrin III + Fe(2+) [RHEA:49572]

Not placed at a step:
Other members. Genes: hemY (Ldro_0965, A0A0W0SVG0)
